3-deoxy-D-manno-octulosonate biosynthesis in Arachidicoccus soli

Class: Carbohydrate biosynthesis. Proteins placed by automatic annotation (unreviewed entries).

Sub-pathway: 3-deoxy-D-manno-octulosonate from D-ribulose 5-phosphate
Step 2 of 3: 3-deoxy-8-phosphooctulonate synthase (EC 2.5.1.55). Genes: D6B99_06040 (A0A386HP46)
  D-arabinose 5-phosphate + phosphoenolpyruvate + H2O = 3-deoxy-alpha-D-manno-2-octulosonate-8-phosphate + phosphate [RHEA:14053]
